# Mannose type O-glycan biosynthesis - Bradyrhizobium icense
KEGG pathway bic00515
Organism: Bradyrhizobium icense (Prokaryotes > Bacteria > Alphaproteobacteria > Bradyrhizobium)
The steps and any description are KEGG's general ones. This genome's genes are matched to them by orthology.
Class: Metabolism > Glycan biosynthesis and metabolism

[Reactions]
Dolichyl phosphate D-mannose + [Protein]-L-serine => (Man)1 (Ser/Thr)1. Dolichyl phosphate D-mannose + [Protein]-L-serine <=> Dolichyl phosphate + G13027 (R07620, EC 2.4.1.109). Catalysed by dolichyl-phosphate-mannose-protein mannosyltransferase: LMTR13_31990.
